One subsystem of EMBL GEMs Deinococcus peraridilitoris DSM 19664, a genome-scale metabolic model of Deinococcus peraridilitoris DSM 19664: 4 reactions and 1 gene.
The model file names no subsystems; reactions are grouped by the subsystem or pathway that their identifiers have in BiGG, VMH, KEGG or MetaCyc, so a group may be only a fragment of its pathway.

1. Alpha-glucuronidase, de-branching xylan
   H2O + Xylan (4 backbone units, 1 glcur side chain) ⇌ D-Glucuronate + Xylotetraose  (cytosol)

2. Exo-xylosidase
   3 H2O + Xylotetraose ⇌ 4 D-Xylose  (cytosol)
   Genes: WP_015234948.1

3. Exo-xylosidase
   2 H2O + Xylotriose ⇌ 3 D-Xylose  (cytosol)
   Genes: WP_015234948.1

4. Exo-xylosidase
   H2O + Xylobiose ⇌ 2 D-Xylose  (cytosol)
   Genes: WP_015234948.1

Subsystem: Xylan Metabolism